Organism: Kolteria novifilia. Proteins placed by automatic annotation (unreviewed entries).

Sub-pathway: AMP from ADP
Step 1 of 1: adenylate kinase (EC 2.7.4.3). Genes: adk_1 (Pan216_28900, A0A518B4X2), adk_2 (Pan216_31210, A0A518B5K0)
  AMP + ATP = 2 ADP [RHEA:12973]

Sub-pathway: AMP from adenine
Step 1 of 1: adenine phosphoribosyltransferase (EC 2.4.2.7). Genes: apt (Pan216_57870, A0A518BDC6)
  AMP + diphosphate = 5-phospho-alpha-D-ribose 1-diphosphate + adenine [RHEA:16609]

Pathway: AMP biosynthesis via salvage pathway (purine metabolism) in Kolteria novifilia.
